Organism: Mus musculus
Source: Rat Genome Database disease ontology annotations
Evidence codes: ISO sequence orthology

Genes annotated directly (1):
- H2-Ea (histocompatibility 2, class II antigen E alpha): susceptibility, ISO PMID:22391069

Disease: Asthma and Nasal Polyps
Identifier: DOID:9006961
Parent terms: is a asthma; is a Nasal Polyps
